Tetrahydrofolate interconversion in Gardnerella greenwoodii

Class: One-carbon metabolism. Proteins placed by automatic annotation (unreviewed entries).

Member: methylenetetrahydrofolate reductase (NADH) (EC 1.5.1.54); methylenetetrahydrofolate reductase [NAD(P)H] (EC 1.5.1.20). Genes: metF (CJ216_01370, A0A2N6RXE0)
  (6S)-5-methyl-5,6,7,8-tetrahydrofolate + NAD(+) = (6R)-5,10-methylene-5,6,7,8-tetrahydrofolate + NADH + H(+) [RHEA:19821]
Member: methylenetetrahydrofolate dehydrogenase (NADP(+)) (EC 1.5.1.5); methenyltetrahydrofolate cyclohydrolase (EC 3.5.4.9). Genes: folD (CJ216_02785, A0A2N6RY43)
  (6R)-5,10-methylene-5,6,7,8-tetrahydrofolate + NADP(+) = (6R)-5,10-methenyltetrahydrofolate + NADPH [RHEA:22812]
  (6R)-5,10-methenyltetrahydrofolate + H2O = (6R)-10-formyltetrahydrofolate + H(+) [RHEA:23700]
Other members. Genes: CJ216_05935 (A0A2N6RWQ3)
